EMBL GEMs Loktanella fryxellensis DSM 16213: Mannan Metabolism
Organism: Loktanella fryxellensis DSM 16213
3 reactions and 1 gene.
The model file names no subsystems; reactions are grouped by the subsystem or pathway that their identifiers have in BiGG, VMH, KEGG or MetaCyc, so a group may be only a fragment of its pathway.

reaction | equation | compartment | EC | gene rule | PMID
MANA3: Mannase | H2O + Mannotetraose => D-Mannose + Mannotriose (beta-1,4) | cytosol | - | WP_089901195.1 | -
MANA2: Mannase | H2O + Mannotriose (beta-1,4) => D-Mannose + Mannobiose (beta-1,4) | cytosol | - | WP_089901195.1 | -
MANA1: Mannase | H2O + Mannobiose (beta-1,4) => 2 D-Mannose | cytosol | - | WP_089901195.1 | -